# Glutathione metabolism - Rickettsia montanensis
KEGG pathway rmo00480
Organism: Rickettsia montanensis (Prokaryotes > Bacteria > Alphaproteobacteria > Rickettsia)
Genes are placed on KEGG's reference pathway by orthology. The organism may not use every step.
Class: Metabolism > Metabolism of other amino acids

Reactions
  Cys-Gly => Glycine + L-Cysteine. Cys-Gly + H2O <=> L-Cysteine + Glycine (R00899, EC 3.4.11.1). Catalysed by leucyl aminopeptidase: MCI_05125.
  RX + Glutathione => R-S-Glutathione. RX + Glutathione <=> Halide + R-S-Glutathione (R03522, EC 2.5.1.18). Catalysed by glutathione S-transferase: MCI_00495.
  R-S-Cysteinylglycine => S-Substituted L-cysteine + Glycine. R-S-Cysteinylglycine + H2O <=> S-Substituted L-cysteine + Glycine (R04951, EC 3.4.11.1). Catalysed by leucyl aminopeptidase: MCI_05125.
  NADP+ => NADPH. Isocitrate + NADP+ <=> 2-Oxoglutarate + CO2 + NADPH + H+ (R00267, EC 1.1.1.42). Catalysed by isocitrate dehydrogenase: MCI_05965.
